NAD(+) biosynthesis in Candidatus Acidianus copahuensis

Class: Cofactor biosynthesis. Proteins placed by automatic annotation (unreviewed entries).

Sub-pathway: NAD(+) from deamido-NAD(+) (ammonia route)
Step 1 of 1: NAD(+) synthase (EC 6.3.1.5). Genes: nadE (CM19_12150, A0A031LI75)
  deamido-NAD(+) + NH4(+) + ATP = AMP + diphosphate + NAD(+) + H(+) [RHEA:21188]

Sub-pathway: NAD(+) from nicotinamide D-ribonucleotide
Step 1 of 1: nicotinamide-nucleotide adenylyltransferase (EC 2.7.7.1). Genes: CM19_09470 (A0A031LNE1), CM19_08025 (A0A031LQ11)
  beta-nicotinamide D-ribonucleotide + ATP + H(+) = diphosphate + NAD(+) [RHEA:21360]

Sub-pathway: nicotinate D-ribonucleotide from nicotinate
Step 1 of 1: nicotinate phosphoribosyltransferase (EC 6.3.4.21). Genes: CM19_05900 (A0A031LQ98)
  5-phospho-alpha-D-ribose 1-diphosphate + nicotinate + ATP + H2O = nicotinate beta-D-ribonucleotide + ADP + phosphate + diphosphate [RHEA:36163]

Sub-pathway: quinolinate from iminoaspartate
Step 1 of 1: quinolinate synthase (EC 2.5.1.72). Genes: nadA (CM19_01940, A0A031LTW6)
  iminosuccinate + dihydroxyacetone phosphate = quinolinate + phosphate + 2 H2O + H(+) [RHEA:25888]

Sub-pathway: nicotinate D-ribonucleotide from quinolinate
Step 1 of 1: nicotinate-nucleotide diphosphorylase (carboxylating) (EC 2.4.2.19). Genes: CM19_02660 (A0A031LRY5)
  nicotinate beta-D-ribonucleotide + CO2 + diphosphate = quinolinate + 5-phospho-alpha-D-ribose 1-diphosphate + 2 H(+) [RHEA:12733]

Not placed at a step:
Other members. Genes: CM19_01935 (A0A031LU24)
